Organism: Rattus norvegicus (translated from human by orthology)
Evidence: text mining, prediction, high-throughput screens or automatic expansion of pathway diagrams; not curated as such by hand

Text-mined or predicted regulation:
- Transcription factors without a cited paper, each regulates transcription of [this gene product]: Esr1, Fos, Foxa1, Mitf [PAZAR, DoRothEA confidence D]; Tfap2c [HOCOMOCO, PAZAR, DoRothEA confidence C]

Target: A0A8I5ZNC2
Identifier: A0A8I5ZNC2